L-threonine biosynthesis in Kribbella jiaozuonensis

Class: Amino-acid biosynthesis. Proteins placed by automatic annotation (unreviewed entries).

Sub-pathway: L-threonine from L-aspartate
Step 1 of 5: aspartate kinase (EC 2.7.2.4). Genes: FDA38_00390 (A0A4U3M292)
  L-aspartate + ATP = 4-phospho-L-aspartate + ADP [RHEA:23776]
Step 2 of 5: aspartate-semialdehyde dehydrogenase (EC 1.2.1.11). Genes: FDA38_10270 (A0A4U3M404), asd (FDA38_00395, A0A4U3M4L4)
  L-aspartate 4-semialdehyde + phosphate + NADP(+) = 4-phospho-L-aspartate + NADPH + H(+) [RHEA:24284]
Step 3 of 5: homoserine dehydrogenase (EC 1.1.1.3). Genes: FDA38_40700 (A0A4U3LFD2)
  L-homoserine + NAD(+) = L-aspartate 4-semialdehyde + NADH + H(+) [RHEA:15757]
  L-homoserine + NADP(+) = L-aspartate 4-semialdehyde + NADPH + H(+) [RHEA:15761]
Step 4 of 5: homoserine kinase (EC 2.7.1.39). Genes: thrB (FDA38_40690, A0A4U3LHJ6)
  L-homoserine + ATP = O-phospho-L-homoserine + ADP + H(+) [RHEA:13985]
Step 5 of 5: threonine synthase (EC 4.2.3.1). Genes: FDA38_40695 (A0A4U3LDQ4)
  O-phospho-L-homoserine + H2O = L-threonine + phosphate [RHEA:10840]
